Hydrogen sulfide biosynthesis in Malassezia sympodialis ATCC 42132

Class: Sulfur metabolism. Proteins placed by automatic annotation (unreviewed entries).

Sub-pathway: sulfite from sulfate
Step 1 of 3: sulfate adenylyltransferase (EC 2.7.7.4); adenylyl-sulfate kinase (EC 2.7.1.25). Genes: MET3 (MSYG_1030, M5EAX7)
  sulfate + ATP + H(+) = adenosine 5'-phosphosulfate + diphosphate [RHEA:18133]
  adenosine 5'-phosphosulfate + ATP = 3'-phosphoadenylyl sulfate + ADP + H(+) [RHEA:24152]
Step 2 of 3: adenylyl-sulfate kinase (EC 2.7.1.25). Genes: MET14 (MSYG_2100, A0A1M8A604)
  adenosine 5'-phosphosulfate + ATP = 3'-phosphoadenylyl sulfate + ADP + H(+) [RHEA:24152]
